# Coenzyme metabolism > iron-sulfur cluster assembly machinery > mitochondrial ISC system

Organism: Coffea canephora
Source: MapMan bin assignment (PLAZA 5.0)

Coenzyme metabolism > iron-sulfur cluster assembly machinery > mitochondrial ISC system > assembly phase (6):
Cc02_g16070, Cc00_g18960, Cc05_g05680, Cc00_g02290, Cc01_g04910, Cc07_g07590

Coenzyme metabolism > iron-sulfur cluster assembly machinery > mitochondrial ISC system > transfer phase (9):
Cc07_g07860, Cc06_g06850, Cc00_g28380, Cc01_g18660, Cc02_g09830, Cc08_g13230, Cc05_g02390, Cc02_g20600, Cc02_g09640

Coenzyme metabolism > iron-sulfur cluster assembly machinery > mitochondrial ISC system > export machinery (2):
- Cc01_g15510
- Cc02_g19680

Identifier: 7.11.2
Parent bin: Coenzyme metabolism > iron-sulfur cluster assembly machinery
Child terms with annotated genes: Coenzyme metabolism > iron-sulfur cluster assembly machinery > mitochondrial ISC system > assembly phase (6); Coenzyme metabolism > iron-sulfur cluster assembly machinery > mitochondrial ISC system > transfer phase (9); Coenzyme metabolism > iron-sulfur cluster assembly machinery > mitochondrial ISC system > export machinery (2)
